Protein export - Heterocephalus glaber (naked mole-rat)
KEGG pathway hgl03060
Organism: Heterocephalus glaber (naked mole-rat) (Eukaryotes > Animals > Mammals > Rodents)
Derived from the reference map by orthology, which does not show that the pathway is active here.
Class: Genetic Information Processing > Folding, sorting and degradation

[Genes]
Get3 (101711689): arsA arsenite transporter, ATP-binding, homolog 1 (bacterial) [K01551; EC 7.3.2.7, 7.3.-.-]
Srp14 (101704635): signal recognition particle 14 [K03104]
Srp19 (101705850): signal recognition particle 19 [K03105]
101715070: signal recognition particle 19 kDa protein-like [K03105]
101723575: signal recognition particle 19 kDa protein-like [K03105]
Srp54 (101712361): signal recognition particle 54 [K03106; EC 3.6.5.4]
Srp68 (101706087): signal recognition particle 68 [K03107]
Srp72 (101722196): signal recognition particle 72 [K03108]
Srp9 (101697464): signal recognition particle 9 [K03109]
101702057: signal recognition particle 9 kDa protein [K03109]
101706383: signal recognition particle 9 kDa protein [K03109]
Oxa1l (101725503): OXA1L, mitochondrial inner membrane protein [K03217]
Sec61g (101724375): Sec61 translocon gamma subunit [K07342]
Sec61b (101717405): Sec61 translocon beta subunit [K09481]
Hspa5 (101713339): heat shock protein family A (Hsp70) member 5 [K09490; EC 5.6.1.10]
Sec63 (101701880): SEC63 homolog, protein translocation regulator [K09540]
Immp1l (101709166): inner mitochondrial membrane peptidase subunit 1 [K09647; EC 3.4.21.-]
Immp2l (101722832): inner mitochondrial membrane peptidase subunit 2 [K09648; EC 3.4.21.-]
Sec61a1 (101711449): Sec61 translocon alpha 1 subunit [K10956]
Sec61a2 (101724032): Sec61 translocon alpha 2 subunit [K10956]
Srprb (101719981): SRP receptor beta subunit [K12272]
Sec62 (101722582): SEC62 homolog, preprotein translocation factor [K12275]
Spcs1 (101697222): signal peptidase complex subunit 1 [K12946; EC 3.4.-.-]
Spcs2 (101707075): signal peptidase complex subunit 2 [K12947; EC 3.4.-.-]
Spcs3 (101718459): signal peptidase complex subunit 3 [K12948; EC 3.4.-.-]
Sec11c (101720716): SEC11 homolog C, signal peptidase complex subunit [K13280; EC 3.4.21.89]
Sec11a (101723131): SEC11 homolog A, signal peptidase complex subunit [K13280; EC 3.4.21.89]
Srpra (101713663): SRP receptor alpha subunit [K13431]
Sgta (101712587): small glutamine rich tetratricopeptide repeat containing alpha [K16365]
Get1 (101713419): tryptophan rich basic protein [K22384]
Get4 (101701784): golgi to ER traffic protein 4 [K23387]
Ubl4a (101708338): ubiquitin like 4A [K23388]
Ubl4b (101713490): ubiquitin like 4B [K23388]
Bag6 (101710313): BCL2 associated athanogene 6 [K23390]
Tmem208 (101716340): SRP-independent targeting protein 2 [K27164]
